L-lysine degradation via saccharopine pathway in Stenotrophomonas daejeonensis

Class: Amino-acid degradation. Proteins placed by automatic annotation (unreviewed entries).

Sub-pathway: glutaryl-CoA from L-lysine
Step 6 of 6: dihydrolipoyllysine-residue succinyltransferase (EC 2.3.1.61). Genes: ABB34_02650 (A0A0R0E0H5)
  N(6)-[(R)-dihydrolipoyl]-L-lysyl-[protein] + succinyl-CoA = N(6)-[(R)-S(8)-succinyldihydrolipoyl]-L-lysyl-[protein] + CoA [RHEA:15213]
